Glycogen phosphorylase (GlyP, UniProt Q9V467)

Organism: Drosophila melanogaster
EC: 2.4.1.1

Function:
Phosphorylase is an important allosteric enzyme in carbohydrate metabolism. Enzymes from different sources differ in their regulatory mechanisms and in their natural substrates. However, all known phosphorylases share catalytic and structural properties (By similarity). Required for glycogen breakdown in skeletal muscle.

Reactions catalysed:
Starch;Glycogen + Phosphate => Amylose + Glucose 1-phosphate